One subsystem of AGORA2 Leptotrichia wadei F0279, a genome-scale metabolic model of Leptotrichia wadei F0279, version 2.01: 10 reactions and 13 genes.
Reactions are grouped by the subsystem they have in other AGORA2 strains.

1. aspartate kinase, irreversible
   L-aspartate + ATP → 4-Phospho-L-aspartate + ADP  (cytoplasm)
   Genes: HMPREF9015_RS07965 or HMPREF9015_RS00875

2. aspartate-semialdehyde dehydrogenase, EC 1.2.1.11
   L-Aspartate 4-semialdehyde + NADP+ + phosphate ⇌ 4-Phospho-L-aspartate + H+ + NADPH  (cytoplasm)
   Genes: HMPREF9015_RS04140

3. homoserine dehydrogenase (NADH), EC 1.1.1.3
   L-homoserine + NAD+ ⇌ L-Aspartate 4-semialdehyde + H+ + NADH  (cytoplasm)
   Genes: HMPREF9015_RS07970

4. homoserine dehydrogenase (NADPH), EC 1.1.1.3
   L-homoserine + NADP+ ⇌ L-Aspartate 4-semialdehyde + H+ + NADPH  (cytoplasm)
   Genes: HMPREF9015_RS07970

5. homoserine kinase, EC 2.7.1.39
   ATP + L-homoserine → ADP + H+ + O-phosphonato-L-homoserine(2-)  (cytoplasm)
   Genes: HMPREF9015_RS00795

6. Threonine Synthase, EC 4.2.3.1
   H2O + O-phosphonato-L-homoserine(2-) → phosphate + L-threonine  (cytoplasm)
   Genes: HMPREF9015_RS08490

7. L-Threonine Deaminase, EC 4.3.1.19
   L-threonine → 2-Oxobutanoate + Ammonium  (cytoplasm)
   Genes: HMPREF9015_RS06455

8. 3-Phospho-D-glycerateNAD+ 2-oxidoreductase, EC 1.1.1.95
   3-Phospho-D-glycerate + NAD+ ⇌ 3-phosphonatooxypyruvate(3-) + H+ + NADH  (cytoplasm)
   Genes: HMPREF9015_RS00785 or HMPREF9015_RS00120

9. Phosphoserine Phosphatase (L-Serine), EC 3.1.3.3
   H2O + O-Phospho-L-serine → phosphate + L-serine  (cytoplasm)
   Genes: HMPREF9015_RS02550 or HMPREF9015_RS02180 or HMPREF9015_RS00125

10. Glycine Hydroxymethyltransferase, Reversible, EC 2.1.2.1
   L-serine + 5,6,7,8-Tetrahydrofolate ⇌ Glycine + H2O + 5,10-Methylenetetrahydrofolate  (cytoplasm)
   Genes: HMPREF9015_RS02000

Genes: HMPREF9015_RS04140, HMPREF9015_RS07965, HMPREF9015_RS00875, HMPREF9015_RS02000, HMPREF9015_RS07970, HMPREF9015_RS00795, HMPREF9015_RS00785, HMPREF9015_RS00120, HMPREF9015_RS02550, HMPREF9015_RS02180, HMPREF9015_RS00125, HMPREF9015_RS06455, HMPREF9015_RS08490

Subsystem: Glycine, serine, alanine, and threonine metabolism